XMP biosynthesis via de novo pathway in Flavobacterium defluvii

Class: Purine metabolism. Proteins placed by automatic annotation (unreviewed entries).

Sub-pathway: XMP from IMP
Step 1 of 1: IMP dehydrogenase (EC 1.1.1.205). Genes: guaB (SAMN05443663_106131, A0A1M5R8M7)
  IMP + NAD(+) + H2O = XMP + NADH + H(+) [RHEA:11708]
